Pathway: Galactose metabolism - Acinetobacter lactucae
KEGG pathway alc00052
Organism: Acinetobacter lactucae (Prokaryotes > Bacteria > other Gammaproteobacteria > Acinetobacter)
The steps and any description are KEGG's general ones. This genome's genes are matched to them by orthology.
Class: Metabolism > Carbohydrate metabolism

Galactose degradation, Leloir pathway, galactose => alpha-D-glucose-1P (module M00632, partly present):
1. D-Galactose <=> alpha-D-Galactose (R10619, EC 5.1.3.3). Catalysed by aldose 1-epimerase: OTEC02_14050.
2. alpha-D-Galactose => alpha-D-Galactose 1-phosphate. Reaction R01092. No gene is listed for this step.
3. alpha-D-Galactose 1-phosphate + UDP-glucose <=> UDP-alpha-D-galactose + D-Glucose 1-phosphate. Reaction R00955. No gene is listed for this step.
4. UDP-alpha-D-galactose <=> UDP-glucose. UDP-glucose <=> UDP-alpha-D-galactose (R00291, EC 5.1.3.2). Catalysed by UDP-glucose 4-epimerase: OTEC02_07480, OTEC02_18435, OTEC02_18460.

Further reactions:
* D-Glucose 1-phosphate <=> UDP-glucose. UTP + D-Glucose 1-phosphate <=> Diphosphate + UDP-glucose (R00289, EC 2.7.7.9). Catalysed by UTP--glucose-1-phosphate uridylyltransferase: OTEC02_18450.
* D-Glucose 1-phosphate <=> alpha-D-Glucose 6-phosphate (R00959, EC 5.4.2.2). Catalysed by phosphomannomutase / phosphoglucomutase: OTEC02_14515.
